Fatty acid biosynthesis - Thauera humireducens Piv1
KEGG pathway thau00061
Organism: Thauera humireducens Piv1 (Prokaryotes > Bacteria > Betaproteobacteria > Thauera)
Derived from the reference map by orthology, which does not show that the pathway is active here.
Class: Metabolism > Lipid metabolism

Fatty acid biosynthesis, elongation (module M00083, complete in this genome):
Step 1: Acetyl-[acyl-carrier protein] + Malonyl-[acyl-carrier protein] => Acetoacetyl-[acp]. Acetyl-[acyl-carrier protein] + Malonyl-[acyl-carrier protein] <=> Acetoacetyl-[acp] + CO2 + Acyl-carrier protein (R04355, EC 2.3.1.179). Catalysed by 3-oxoacyl-[acyl-carrier-protein] synthase II: fabF (C4PIVTH_3959).
Step 2: Acetoacetyl-[acp] <=> (3R)-3-Hydroxybutanoyl-[acyl-carrier protein]. (3R)-3-Hydroxybutanoyl-[acyl-carrier protein] + NADP+ <=> Acetoacetyl-[acp] + NADPH + H+ (R04533, EC 1.1.1.100). Catalysed by 3-oxoacyl-[acyl-carrier protein] reductase: fabG (C4PIVTH_3961), C4PIVTH_4221.
Step 3: (3R)-3-Hydroxybutanoyl-[acyl-carrier protein] <=> But-2-enoyl-[acyl-carrier protein]. (3R)-3-Hydroxybutanoyl-[acyl-carrier protein] <=> But-2-enoyl-[acyl-carrier protein] + H2O (R04428, EC 4.2.1.59). Catalysed by 3-hydroxyacyl-[acyl-carrier-protein] dehydratase: fabZ (C4PIVTH_3739).
Step 4: But-2-enoyl-[acyl-carrier protein] <=> Butyryl-[acp]. Butyryl-[acp] + NAD+ <=> But-2-enoyl-[acyl-carrier protein] + NADH + H+ (R04429, EC 1.3.1.9). Catalysed by enoyl-[acyl-carrier protein] reductase I: fabI (C4PIVTH_3472), fabI (C4PIVTH_4038). Alternatively: Butyryl-[acp] + NADP+ <=> But-2-enoyl-[acyl-carrier protein] + NADPH + H+ (R04430, EC 1.3.1.10). Catalysed by enoyl-[acyl-carrier protein] reductase I: fabI.
Step 5: Butyryl-[acp] + Malonyl-[acyl-carrier protein] => 3-Oxohexanoyl-[acp]. Butyryl-[acp] + Malonyl-[acyl-carrier protein] <=> 3-Oxohexanoyl-[acp] + CO2 + Acyl-carrier protein (R04952, EC 2.3.1.179). Catalysed by 3-oxoacyl-[acyl-carrier-protein] synthase II: fabF.
Step 6: 3-Oxohexanoyl-[acp] <=> (3R)-3-Hydroxyhexanoyl-[acyl-carrier protein]. (3R)-3-Hydroxyhexanoyl-[acyl-carrier protein] + NADP+ <=> 3-Oxohexanoyl-[acp] + NADPH + H+ (R04953, EC 1.1.1.100). Catalysed by 3-oxoacyl-[acyl-carrier protein] reductase: fabG, C4PIVTH_4221.
Step 7: (3R)-3-Hydroxyhexanoyl-[acyl-carrier protein] <=> trans-Hex-2-enoyl-[acp]. (3R)-3-Hydroxyhexanoyl-[acyl-carrier protein] <=> trans-Hex-2-enoyl-[acp] + H2O (R04954, EC 4.2.1.59). Catalysed by 3-hydroxyacyl-[acyl-carrier-protein] dehydratase: fabZ.
Step 8: trans-Hex-2-enoyl-[acp] <=> Hexanoyl-[acp]. Hexanoyl-[acp] + NAD+ <=> trans-Hex-2-enoyl-[acp] + NADH + H+ (R04955, EC 1.3.1.9). Catalysed by enoyl-[acyl-carrier protein] reductase I: fabI. Alternatively: Hexanoyl-[acp] + NADP+ <=> trans-Hex-2-enoyl-[acp] + NADPH + H+ (R04956, EC 1.3.1.10). Catalysed by enoyl-[acyl-carrier protein] reductase I: fabI.
Step 9: Hexanoyl-[acp] + Malonyl-[acyl-carrier protein] => 3-Oxooctanoyl-[acp]. Hexanoyl-[acp] + Malonyl-[acyl-carrier protein] <=> 3-Oxooctanoyl-[acp] + CO2 + Acyl-carrier protein (R04957, EC 2.3.1.179). Catalysed by 3-oxoacyl-[acyl-carrier-protein] synthase II: fabF.
Step 10: 3-Oxooctanoyl-[acp] <=> (3R)-3-Hydroxyoctanoyl-[acyl-carrier protein]. (3R)-3-Hydroxyoctanoyl-[acyl-carrier protein] + NADP+ <=> 3-Oxooctanoyl-[acp] + NADPH + H+ (R04536, EC 1.1.1.100). Catalysed by 3-oxoacyl-[acyl-carrier protein] reductase: fabG, C4PIVTH_4221.
Step 11: (3R)-3-Hydroxyoctanoyl-[acyl-carrier protein] <=> trans-Oct-2-enoyl-[acp]. (3R)-3-Hydroxyoctanoyl-[acyl-carrier protein] <=> trans-Oct-2-enoyl-[acp] + H2O (R04537, EC 4.2.1.59). Catalysed by 3-hydroxyacyl-[acyl-carrier-protein] dehydratase: fabZ.
Step 12: trans-Oct-2-enoyl-[acp] <=> Octanoyl-[acp]. Octanoyl-[acp] + NAD+ <=> trans-Oct-2-enoyl-[acp] + NADH + H+ (R04958, EC 1.3.1.9). Catalysed by enoyl-[acyl-carrier protein] reductase I: fabI. Alternatively: Octanoyl-[acp] + NADP+ <=> trans-Oct-2-enoyl-[acp] + NADPH + H+ (R04959, EC 1.3.1.10). Catalysed by enoyl-[acyl-carrier protein] reductase I: fabI.
Step 13: Octanoyl-[acp] + Malonyl-[acyl-carrier protein] => 3-Oxodecanoyl-[acp]. Octanoyl-[acp] + Malonyl-[acyl-carrier protein] <=> 3-Oxodecanoyl-[acp] + CO2 + Acyl-carrier protein (R04960, EC 2.3.1.179). Catalysed by 3-oxoacyl-[acyl-carrier-protein] synthase II: fabF.
Step 14: 3-Oxodecanoyl-[acp] <=> (3R)-3-Hydroxydecanoyl-[acyl-carrier protein]. (3R)-3-Hydroxydecanoyl-[acyl-carrier protein] + NADP+ <=> 3-Oxodecanoyl-[acp] + NADPH (R04534, EC 1.1.1.100). Catalysed by 3-oxoacyl-[acyl-carrier protein] reductase: fabG, C4PIVTH_4221.
Step 15: (3R)-3-Hydroxydecanoyl-[acyl-carrier protein] <=> trans-Dec-2-enoyl-[acp]. (3R)-3-Hydroxydecanoyl-[acyl-carrier protein] <=> trans-Dec-2-enoyl-[acp] + H2O (R04535, EC 4.2.1.59). Catalysed by 3-hydroxyacyl-[acyl-carrier-protein] dehydratase: fabZ.
Step 16: trans-Dec-2-enoyl-[acp] <=> Decanoyl-[acp]. Decanoyl-[acp] + NAD+ <=> trans-Dec-2-enoyl-[acp] + NADH + H+ (R04961, EC 1.3.1.9). Catalysed by enoyl-[acyl-carrier protein] reductase I: fabI. Alternatively: Decanoyl-[acp] + NADP+ <=> trans-Dec-2-enoyl-[acp] + NADPH + H+ (R04962, EC 1.3.1.10). Catalysed by enoyl-[acyl-carrier protein] reductase I: fabI.
Step 17: Decanoyl-[acp] + Malonyl-[acyl-carrier protein] => 3-Oxododecanoyl-[acp]. Decanoyl-[acp] + Malonyl-[acyl-carrier protein] <=> 3-Oxododecanoyl-[acp] + CO2 + Acyl-carrier protein (R04963, EC 2.3.1.179). Catalysed by 3-oxoacyl-[acyl-carrier-protein] synthase II: fabF.
Step 18: 3-Oxododecanoyl-[acp] <=> (3R)-3-Hydroxydodecanoyl-[acyl-carrier protein]. (3R)-3-Hydroxydodecanoyl-[acyl-carrier protein] + NADP+ <=> 3-Oxododecanoyl-[acp] + NADPH + H+ (R04964, EC 1.1.1.100). Catalysed by 3-oxoacyl-[acyl-carrier protein] reductase: fabG, C4PIVTH_4221.
Step 19: (3R)-3-Hydroxydodecanoyl-[acyl-carrier protein] <=> trans-Dodec-2-enoyl-[acp]. (3R)-3-Hydroxydodecanoyl-[acyl-carrier protein] <=> trans-Dodec-2-enoyl-[acp] + H2O (R04965, EC 4.2.1.59). Catalysed by 3-hydroxyacyl-[acyl-carrier-protein] dehydratase: fabZ.
Step 20: trans-Dodec-2-enoyl-[acp] <=> Dodecanoyl-[acyl-carrier protein]. Dodecanoyl-[acyl-carrier protein] + NAD+ <=> trans-Dodec-2-enoyl-[acp] + NADH + H+ (R04724, EC 1.3.1.9). Catalysed by enoyl-[acyl-carrier protein] reductase I: fabI. Alternatively: Dodecanoyl-[acyl-carrier protein] + NADP+ <=> trans-Dodec-2-enoyl-[acp] + NADPH + H+ (R04725, EC 1.3.1.10). Catalysed by enoyl-[acyl-carrier protein] reductase I: fabI.
Step 21: Dodecanoyl-[acyl-carrier protein] + Malonyl-[acyl-carrier protein] => 3-Oxotetradecanoyl-[acp]. Dodecanoyl-[acyl-carrier protein] + Malonyl-[acyl-carrier protein] <=> 3-Oxotetradecanoyl-[acp] + CO2 + Acyl-carrier protein (R04726, EC 2.3.1.179). Catalysed by 3-oxoacyl-[acyl-carrier-protein] synthase II: fabF.
Step 22: 3-Oxotetradecanoyl-[acp] <=> (3R)-3-Hydroxytetradecanoyl-[acyl-carrier protein]. (3R)-3-Hydroxytetradecanoyl-[acyl-carrier protein] + NADP+ <=> 3-Oxotetradecanoyl-[acp] + NADPH + H+ (R04566, EC 1.1.1.100). Catalysed by 3-oxoacyl-[acyl-carrier protein] reductase: fabG, C4PIVTH_4221.
Step 23: (3R)-3-Hydroxytetradecanoyl-[acyl-carrier protein] <=> trans-Tetradec-2-enoyl-[acp]. (3R)-3-Hydroxytetradecanoyl-[acyl-carrier protein] <=> trans-Tetradec-2-enoyl-[acp] + H2O (R04568, EC 4.2.1.59). Catalysed by 3-hydroxyacyl-[acyl-carrier-protein] dehydratase: fabZ.
Step 24: trans-Tetradec-2-enoyl-[acp] <=> Tetradecanoyl-[acp]. Tetradecanoyl-[acp] + NAD+ <=> trans-Tetradec-2-enoyl-[acp] + NADH + H+ (R04966, EC 1.3.1.9). Catalysed by enoyl-[acyl-carrier protein] reductase I: fabI. Alternatively: Tetradecanoyl-[acp] + NADP+ <=> trans-Tetradec-2-enoyl-[acp] + NADPH + H+ (R04967, EC 1.3.1.10). Catalysed by enoyl-[acyl-carrier protein] reductase I: fabI.
Step 25: Tetradecanoyl-[acp] + Malonyl-[acyl-carrier protein] => 3-Oxohexadecanoyl-[acp]. Tetradecanoyl-[acp] + Malonyl-[acyl-carrier protein] <=> 3-Oxohexadecanoyl-[acp] + CO2 + Acyl-carrier protein (R04968, EC 2.3.1.179). Catalysed by 3-oxoacyl-[acyl-carrier-protein] synthase II: fabF.
Step 26: 3-Oxohexadecanoyl-[acp] <=> (3R)-3-Hydroxypalmitoyl-[acyl-carrier protein]. (3R)-3-Hydroxypalmitoyl-[acyl-carrier protein] + NADP+ <=> 3-Oxohexadecanoyl-[acp] + NADPH + H+ (R04543, EC 1.1.1.100). Catalysed by 3-oxoacyl-[acyl-carrier protein] reductase: fabG, C4PIVTH_4221.
Step 27: (3R)-3-Hydroxypalmitoyl-[acyl-carrier protein] <=> trans-Hexadec-2-enoyl-[acp]. (3R)-3-Hydroxypalmitoyl-[acyl-carrier protein] <=> trans-Hexadec-2-enoyl-[acp] + H2O (R04544, EC 4.2.1.59). Catalysed by 3-hydroxyacyl-[acyl-carrier-protein] dehydratase: fabZ.
Step 28: trans-Hexadec-2-enoyl-[acp] <=> Hexadecanoyl-[acp]. Hexadecanoyl-[acp] + NAD+ <=> trans-Hexadec-2-enoyl-[acp] + NADH + H+ (R04969, EC 1.3.1.9). Catalysed by enoyl-[acyl-carrier protein] reductase I: fabI. Alternatively: Hexadecanoyl-[acp] + NADP+ <=> trans-Hexadec-2-enoyl-[acp] + NADPH + H+ (R04970, EC 1.3.1.10). Catalysed by enoyl-[acyl-carrier protein] reductase I: fabI.

Fatty acid biosynthesis, initiation (module M00082, complete in this genome):
Step 1: Acetyl-CoA <=> Malonyl-CoA. ATP + Acetyl-CoA + HCO3- <=> ADP + Orthophosphate + Malonyl-CoA (R00742, EC 6.4.1.2). Catalysed by acetyl-CoA carboxylase, biotin carboxylase subunit: accC (C4PIVTH_0522); acetyl-CoA carboxylase carboxyl transferase subunit alpha: accA (C4PIVTH_0449); acetyl-CoA carboxylase carboxyl transferase subunit beta: accD (C4PIVTH_0173); acetyl-CoA carboxylase biotin carboxyl carrier protein: accB (C4PIVTH_0521).
Step 2: Malonyl-CoA => Malonyl-[acyl-carrier protein]. Malonyl-CoA + Acyl-carrier protein <=> CoA + Malonyl-[acyl-carrier protein] (R01626, EC 2.3.1.39). Catalysed by [acyl-carrier-protein] S-malonyltransferase: fabD (C4PIVTH_3962).
Step 3: From the substrate of step 1: Acetyl-CoA => Acetyl-[acyl-carrier protein]. Reaction R01624. No gene is listed for this step.
Step 4: Acetyl-[acyl-carrier protein] + Malonyl-[acyl-carrier protein] => Acetoacetyl-[acp]. Reaction R04355 (fabF), as in step 1 of module M00083.
* Alternative to steps 3-4: Acetyl-CoA + Malonyl-[acyl-carrier protein] => Acetoacetyl-[acp]. Acetyl-CoA + Malonyl-[acyl-carrier protein] <=> Acetoacetyl-[acp] + CoA + CO2 (R10707, EC 2.3.1.180). Catalysed by 3-oxoacyl-[acyl-carrier-protein] synthase III: fabH (C4PIVTH_3963).

Further reactions:
* Hexadecanoic acid => Palmitoyl-CoA. ATP + Hexadecanoic acid + CoA <=> AMP + Palmitoyl-CoA + Diphosphate (R01280, EC 6.2.1.3). Catalysed by long-chain-fatty-acid---CoA ligase: fadD (C4PIVTH_0191), C4PIVTH_0662, C4PIVTH_1967, C4PIVTH_3516.
* Acyl-[acyl-carrier protein] + Malonyl-[acyl-carrier protein] => 3-Oxoacyl-[acyl-carrier protein]. Acyl-[acyl-carrier protein] + Malonyl-[acyl-carrier protein] <=> 3-Oxoacyl-[acyl-carrier protein] + CO2 + Acyl-carrier protein (R02768, EC 2.3.1.179). Catalysed by 3-oxoacyl-[acyl-carrier-protein] synthase II: fabF.
* 3-Oxoacyl-[acyl-carrier protein] <=> (3R)-3-Hydroxyacyl-[acyl-carrier protein]. (3R)-3-Hydroxyacyl-[acyl-carrier protein] + NADP+ <=> 3-Oxoacyl-[acyl-carrier protein] + NADPH + H+ (R02767, EC 1.1.1.100). Catalysed by 3-oxoacyl-[acyl-carrier protein] reductase: fabG, C4PIVTH_4221.
* (3R)-3-Hydroxyacyl-[acyl-carrier protein] <=> trans-2,3-Dehydroacyl-[acyl-carrier protein]. (3R)-3-Hydroxyacyl-[acyl-carrier protein] <=> trans-2,3-Dehydroacyl-[acyl-carrier protein] + H2O (R10208, EC 4.2.1.59). Catalysed by 3-hydroxyacyl-[acyl-carrier-protein] dehydratase: fabZ.
* trans-2,3-Dehydroacyl-[acyl-carrier protein] <=> Acyl-[acyl-carrier protein]. Acyl-[acyl-carrier protein] + NAD+ <=> trans-2,3-Dehydroacyl-[acyl-carrier protein] + NADH + H+ (R01403, EC 1.3.1.9). Catalysed by enoyl-[acyl-carrier protein] reductase I: fabI.
* trans-2,3-Dehydroacyl-[acyl-carrier protein] <=> Acyl-[acyl-carrier protein]. Acyl-[acyl-carrier protein] + NADP+ <=> trans-2,3-Dehydroacyl-[acyl-carrier protein] + NADPH + H+ (R01404, EC 1.3.1.10). Catalysed by enoyl-[acyl-carrier protein] reductase I: fabI.
* Hexadecanoyl-[acp] + Malonyl-[acyl-carrier protein] => 3-Oxostearoyl-[acp]. Hexadecanoyl-[acp] + Malonyl-[acyl-carrier protein] <=> 3-Oxostearoyl-[acp] + Acyl-carrier protein + CO2 (R07762, EC 2.3.1.179). Catalysed by 3-oxoacyl-[acyl-carrier-protein] synthase II: fabF.
* 3-Oxostearoyl-[acp] <=> (3R)-3-Hydroxyoctadecanoyl-[acyl-carrier protein]. 3-Oxostearoyl-[acp] + NADPH + H+ <=> (3R)-3-Hydroxyoctadecanoyl-[acyl-carrier protein] + NADP+ (R07763, EC 1.1.1.100). Catalysed by 3-oxoacyl-[acyl-carrier protein] reductase: fabG, C4PIVTH_4221.
* (3R)-3-Hydroxyoctadecanoyl-[acyl-carrier protein] <=> (2E)-Octadecenoyl-[acp]. (3R)-3-Hydroxyoctadecanoyl-[acyl-carrier protein] <=> (2E)-Octadecenoyl-[acp] + H2O (R07764, EC 2.3.1.-, 4.2.1.-). Catalysed by 3-hydroxyacyl-[acyl-carrier-protein] dehydratase: fabZ.
* (2E)-Octadecenoyl-[acp] <=> Octadecanoyl-[acyl-carrier protein]. (2E)-Octadecenoyl-[acp] + NADH + H+ <=> Octadecanoyl-[acyl-carrier protein] + NAD+ (R07765, EC 1.3.1.9). Catalysed by enoyl-[acyl-carrier protein] reductase I: fabI.
* Long-chain fatty acid => Long-chain acyl-CoA. ATP + Long-chain fatty acid + CoA <=> AMP + Diphosphate + Long-chain acyl-CoA (R00390, EC 6.2.1.3). Catalysed by long-chain-fatty-acid---CoA ligase: fadD, C4PIVTH_0662, C4PIVTH_1967, C4PIVTH_3516.

Other genes on the map:
* C4PIVTH_0393: Acyl carrier protein [K02078]
* acpP (C4PIVTH_3960): acyl carrier protein [K02078]
* C4PIVTH_4183: Short chain dehydrogenase [K28220; EC 1.1.-.-]

Modules complete in this genome:
* beta-Oxidation, acyl-CoA synthesis (M00086)
* Fatty acid biosynthesis, initiation (M00082)
* Fatty acid biosynthesis, elongation (M00083)
